A KEGG organism pathway
Organism: Geobacillus kaustophilus (Prokaryotes > Bacteria > Bacilli > Geobacillus)
The steps and any description are KEGG's general ones. This genome's genes are matched to them by orthology.

[Reaction sequence 1]
1. D-Fructose 6-phosphate <=> D-Mannose 6-phosphate. D-Mannose 6-phosphate <=> D-Fructose 6-phosphate (R00772, EC 5.3.1.8). Catalysed by mannose-6-phosphate isomerase: GK3464.
2. D-Mannose 6-phosphate <=> D-Mannose 1-phosphate (R01818, EC 5.4.2.8). Catalysed by phosphomannomutase / phosphoglucomutase: GK0363.
3. D-Mannose 1-phosphate => GDP-mannose. GTP + D-Mannose 1-phosphate <=> Diphosphate + GDP-mannose (R00885, EC 2.7.7.13). Catalysed by mannose-1-phosphate guanylyltransferase: GK0360; mannose-1-phosphate guanylyltransferase: GK3304.

[Further reactions]
D-Fructose => D-Fructose 6-phosphate. ATP + D-Fructose <=> ADP + D-Fructose 6-phosphate (R00760, EC 2.7.1.4). Catalysed by fructokinase: GK3204.
D-Fructose 6-phosphate => D-Fructose 1,6-bisphosphate. ATP + D-Fructose 6-phosphate <=> ADP + D-Fructose 1,6-bisphosphate (R00756, EC 2.7.1.11). Catalysed by 6-phosphofructokinase 1: GK2740.
D-Fructose 1,6-bisphosphate => D-Fructose 6-phosphate. D-Fructose 1,6-bisphosphate + H2O <=> D-Fructose 6-phosphate + Orthophosphate (R00762, EC 3.1.3.11). Catalysed by fructose-1,6-bisphosphatase II: GK3383.
D-Fructose 1,6-bisphosphate <=> D-Glyceraldehyde 3-phosphate. D-Fructose 1,6-bisphosphate <=> Glycerone phosphate + D-Glyceraldehyde 3-phosphate (R01068, EC 4.1.2.13). Catalysed by fructose-bisphosphate aldolase, class II: fbaA (GK1886), GK3386.
D-Glyceraldehyde 3-phosphate <=> Glycerone phosphate (R01015, EC 5.3.1.1). Catalysed by triosephosphate isomerase (TIM): tpi (GK3056).
D-Fructose 1-phosphate <=> Glycerone phosphate + D-Glyceraldehyde (R02568, EC 4.1.2.13). Catalysed by fructose-bisphosphate aldolase, class II: fbaA, GK3386.
D-Fructose 1-phosphate => D-Fructose 1,6-bisphosphate. ATP + D-Fructose 1-phosphate <=> ADP + D-Fructose 1,6-bisphosphate (R13203, EC 2.7.1.56). Catalysed by 1-phosphofructokinase: GK1839.
D-Fructose => D-Fructose 1-phosphate. Protein N(pi)-phospho-L-histidine + D-Fructose <=> Protein histidine + D-Fructose 1-phosphate (R03232, EC 2.7.1.202). Catalysed by fructose PTS system EIIBC or EIIC component: GK1838.
alpha-D-Glucose <=> D-Fructose (R00878, EC 5.3.1.5). Catalysed by xylose isomerase: GK1875.
D-Allose 6-phosphate <=> D-Allulose 6-phosphate (R09030, EC 5.3.1.6). Catalysed by ribose 5-phosphate isomerase B: GK3371.
D-Mannitol 1-phosphate <=> D-Fructose 6-phosphate. D-Mannitol 1-phosphate + NAD+ <=> D-Fructose 6-phosphate + NADH + H+ (R00758, EC 1.1.1.17). Catalysed by mannitol-1-phosphate 5-dehydrogenase: GK1945.
Mannitol => D-Mannitol 1-phosphate. Protein N(pi)-phospho-L-histidine + Mannitol <=> Protein histidine + D-Mannitol 1-phosphate (R02704, EC 2.7.1.197). Catalysed by mannitol PTS system EIIA component: GK1946; mannitol PTS system EIICBA or EIICB component: GK1948.

This pathway is Fructose and mannose metabolism - Geobacillus kaustophilus.
KEGG pathway gka00051
Class: Metabolism > Carbohydrate metabolism

[Modules complete in this genome]
GDP-Man biosynthesis, Fru-6P => GDP-Man (M01000)
